Nucleotides and nucleic acids in Bacillus beveridgei MLTeJB
Subsystem of EMBL GEMs Bacillus beveridgei MLTeJB, a genome-scale metabolic model of Bacillus beveridgei MLTeJB. It holds 10 reactions and 9 genes.
The model file names no subsystems; reactions are grouped by the subsystem or pathway that their identifiers have in BiGG, VMH, KEGG or MetaCyc, so a group may be only a fragment of its pathway.

- ATP + Deoxycytidine -> ADP + DCMP + H+ in the cytosol. Deoxycytidine kinase (EC 2.7.1.145, 2.7.1.213, 2.7.1.74), encoded by WP_069364907.1.
- ATP + Deoxyinosine -> ADP + DIMP in the cytosol. Deoxyinosine kinase, encoded by WP_069364908.1.
- GTP + Nicotinamide adenine dinucleotide -> GDP + H+ + Nicotinamide adenine dinucleotide phosphate in the cytosol. NAD kinase  GTP (EC 2.7.1.23), encoded by WP_069365360.1.
- DATP + Nicotinamide adenine dinucleotide -> DADP + H+ + Nicotinamide adenine dinucleotide phosphate in the cytosol. NAD kinase  dATP (EC 2.7.1.23), encoded by WP_069365360.1.
- DGTP + Nicotinamide adenine dinucleotide -> DGDP + H+ + Nicotinamide adenine dinucleotide phosphate in the cytosol. NAD kinase  dGTP (EC 2.7.1.23), encoded by WP_069365360.1.
- DCTP + Nicotinamide adenine dinucleotide -> DCDP + H+ + Nicotinamide adenine dinucleotide phosphate in the cytosol. NAD kinase  dCTP (EC 2.7.1.23), encoded by WP_069365360.1.
- DTTP + Nicotinamide adenine dinucleotide -> DTDP + H+ + Nicotinamide adenine dinucleotide phosphate in the cytosol. NAD kinase  dTTP (EC 2.7.1.23), encoded by WP_069365360.1.
- ATP + N2-Formyl-N1-(5-phospho-D-ribosyl)glycinamide + L-Glutamine + H2O -> ADP + 2-(Formamido)-N1-(5-phospho-D-ribosyl)acetamidine + L-Glutamate + 2 H+ + Phosphate in the cytosol. Phosphoribosylformylglycinamidine synthase (EC 6.3.5.3), encoded by WP_069365887.1 and WP_069365888.1 and WP_069365889.1.
- ATP + 2-(Formamido)-N1-(5-phospho-D-ribosyl)acetamidine -> ADP + 5-amino-1-(5-phospho-D-ribosyl)imidazole + H+ + Phosphate in the cytosol. Phosphoribosylaminoimidazole synthetase (EC 6.3.3.1), encoded by WP_069365885.1.
- 2 H2O + O2 + Urate -> Allantoin + CO2 + Hydrogen peroxide in the cytosol. Uricase (EC 1.7.3.3), encoded by WP_069365944.1 or WP_069365945.1.

Genes: WP_069364907.1, WP_069364908.1, WP_069365360.1, WP_069365885.1, WP_069365887.1, WP_069365888.1, WP_069365889.1, WP_069365944.1, WP_069365945.1